Sec pathway in Sulfuricaulis limicola HA5

Genome GCF_002355735.1 (Gammaproteobacteria); 8 of 9 orthologous groups present.

- SecA, Preprotein translocase subunit SecA (COG0653): SCL_RS02745 (WP_096359779.1, 902 aa)
- SecB, Preprotein translocase subunit SecB (COG1952): SCL_RS01825 (WP_172425878.1, 156 aa)
- SecE, Preprotein translocase subunit SecE (COG0690): SCL_RS11375 (WP_197702618.1, 113 aa)
- SecG, Protein translocase subunit SecG (COG1314): SCL_RS10160 (WP_096361108.1, 115 aa)
- SecY, Preprotein translocase subunit SecY (COG0201): SCL_RS11210 (WP_096361293.1, 448 aa)
- Srp, Signal recognition particle GTPase Srp/Ffh (COG0541): SCL_RS05715 (WP_096360328.1, 451 aa)
- FtsY, Signal recognition particle GTPase FtsY (COG0552): SCL_RS03040 (WP_197702690.1, 320 aa)
- YidC, Membrane protein insertase Oxa1/YidC/SpoIIIJ (COG0706): SCL_RS13860 (WP_096361768.1, 549 aa)
Not found in this genome: Oxa1 (COG1422)
